Organism: Trochodendron aralioides
Source: MapMan bin assignment (PLAZA 5.0)

Genes assigned to this bin (1):
- TAR383G0527

MapMan bin: RNA processing > RNA modification > N6-threonylcarbamoylation > tRNA adenine-N6-methyltransferase
Identifier: 16.5.2.4
Parent bin: RNA processing > RNA modification > N6-threonylcarbamoylation
